L-nicotianamine biosynthesis

Organism: Rosa chinensis
Source: RchinensisCyc enzyme list, placed on PMN pathways by enzyme name (computationally predicted pathway/genome database)

Reaction steps:
1. S-adenosyl-L-methionine => 3 H+ + L-nicotianamine + 3 S-methyl-5'-thioadenosine (EC 2.5.1.43; 2.5.1.43-RXN)
   enzyme: nicotianamine synthase, encoded by RcHm_v2.0_Chr3g0457051, RcHm_v2.0_Chr7g0220311, RcHm_v2.0_Chr4g0402801, RcHm_v2.0_Chr4g0402811

Genes (4): RcHm_v2.0_Chr3g0457051, RcHm_v2.0_Chr7g0220311, RcHm_v2.0_Chr4g0402801, RcHm_v2.0_Chr4g0402811

Identifier: PWY-5957
Synonyms: NA biosynthesis
Pathway class: Secondary Metabolite Biosynthesis
Evidence in the reference record: experimental
References: PMID 14690510

Summary (from the reference record of this pathway):
L-nicotianamine (NA) is ubiquitous throughout the plant kingdom acting as general chelator and is implicated in the maintenance of Fe homeostasis. Several studies have shown that L-nicotianamine is involved in long distance transport of metal ions and is directly associated with the regulation of metal transfer within cells [PMID 12782722]. L-nicotianamine is present in all plant organs but is never secreted out. Thus, NA has a physiological role in iron-trafficking internally [PMID 10069850]. Studies with transgenic Nicotiana tabacum plants have shown that L-nicotianamine affects flower morphogenesis at very low concentrations, normal flower development requires higher NA concentrations. L-nicotianamine and iron are required for normal flower development [PMID 12782722].
